DNA damage response > DNA repair polymerase activities > DNA polymerase eta (POLH)
Schrenkiella parvula, MapMan bin assignment (PLAZA 5.0)

Identifier: 14.2.1
Parent bin: DNA damage response > DNA repair polymerase activities

Genes assigned to this bin (1):
- Sp2g09580
